Ectoine biosynthesis in Henriciella barbarensis

Class: Amine and polyamine biosynthesis. Proteins placed by automatic annotation (unreviewed entries).

Sub-pathway: L-ectoine from L-aspartate 4-semialdehyde
Step 1 of 3: diaminobutyrate--2-oxoglutarate transaminase (EC 2.6.1.76). Genes: ectB (D1224_10115, A0A399R512)
  L-2,4-diaminobutanoate + 2-oxoglutarate = L-aspartate 4-semialdehyde + L-glutamate [RHEA:11160]
Step 2 of 3: diaminobutyrate acetyltransferase (EC 2.3.1.178). Genes: ectA (D1224_10120, A0A399R076)
  L-2,4-diaminobutanoate + acetyl-CoA = (2S)-4-acetamido-2-aminobutanoate + CoA + H(+) [RHEA:16901]
Step 3 of 3: ectoine synthase (EC 4.2.1.108). Genes: ectC (D1224_10110, A0A399R550)
  (2S)-4-acetamido-2-aminobutanoate = L-ectoine + H2O [RHEA:17281]
